One subsystem of 2819369.3 (emmamglass/ProbioticsAndWomensHealth), a genome-scale metabolic model of Capnocytophaga bilenii: 5 reactions and 12 genes.
The model file names no subsystems; reactions are grouped by the subsystem or pathway that their identifiers have in BiGG, VMH, KEGG or MetaCyc, so a group may be only a fragment of its pathway.
The model names genes by KEGG entries, such as col:AM608_04945. These are probably homologs, not this organism's own genes.

1. ATP:carbamate phosphotransferase, EC 2.7.2.2
   Carbamate + ATP <=> ADP + Carbamoylphosphate  (cytosol)
   Genes: col:AM608_04945 or haxi:HAALTHF_04080n or dun:FDZ78_02065 or capf:FOC45_08030

2. reduced ferredoxin:dinitrogen oxidoreductase (ATP-hydrolysing), EC 1.18.6.1
   N2 + 8 Reducedferredoxin + 16 H2O + 16 ATP <=> 8 Oxidizedferredoxin + H2 + 16 ADP + 16 Phosphate + 2 NH3 + 6 H+  (cytosol)
   Genes: mvn:Mevan_1152 or mae:Maeo_0506 or csq:CSCA_0915

3. Nitrite Reductase (No-Forming), EC 1.7.2.1
   Nitrite + Cytochrome c2+ + H+ <=> Cytochrome c3+ + NO + H2O  (cytosol)
   Genes: beba:BWI17_21665 or capn:CBG49_08855

4. ammonia:ferricytochrome-c oxidoreductase, EC 1.7.2.2
   2 H2O + NH3 + 6 Cytochrome c3+ <=> 7 H+ + Nitrite + 6 Cytochrome c2+  (cytosol)
   Genes: clk:CGC53_06860 or adp:NCTC12871_01190 or clk:CGC53_06865

5. Nitric-Oxide:Oxidized Azurin Oxidoreductase, EC 1.7.2.1
   Oxidized azurin + H2O + NO <=> Reduced azurin + H+ + Nitrite  (cytosol)
   Genes: beba:BWI17_21665 or capn:CBG49_08855

Subsystem: Nitrogen metabolism